Organism: Niveispirillum cyanobacteriorum. Proteins placed by automatic annotation (unreviewed entries).

Sub-pathway: GMP from guanine
Step 1 of 1: hypoxanthine phosphoribosyltransferase (EC 2.4.2.8); xanthine phosphoribosyltransferase (EC 2.4.2.22). Genes: gpt (C0V82_09705, A0A2K9NBG4)
  IMP + diphosphate = hypoxanthine + 5-phospho-alpha-D-ribose 1-diphosphate [RHEA:17973]
  GMP + diphosphate = guanine + 5-phospho-alpha-D-ribose 1-diphosphate [RHEA:25424]
  XMP + diphosphate = xanthine + 5-phospho-alpha-D-ribose 1-diphosphate [RHEA:10800]

Pathway: GMP biosynthesis via salvage pathway (purine metabolism) in Niveispirillum cyanobacteriorum.
